Halomonas_stevensii_CORRECTED (javiersolerasanchez/TFG_MicrobialCommunity): Fatty Acid Degradation
Organism: Vreelandella stevensii
5 reactions and 12 genes.
The model file names no subsystems; reactions are grouped by the subsystem or pathway that their identifiers have in BiGG, VMH, KEGG or MetaCyc, so a group may be only a fragment of its pathway.

1. (S)-3-Hydroxybutanoyl-CoA:NAD+ oxidoreductase (rxn01451_c0), EC 1.1.1.211, 1.1.1.35
   NAD + (S)-3-Hydroxybutyryl-CoA <=> NADH + H+ + Acetoacetyl-CoA  (cytosol_0)
   Genes: () and (fig|1177117.3.peg.1341 or fig|1177117.3.peg.1025 or fig|1177117.3.peg.657 or fig|1177117.3.peg.645)

2. Acetyl-CoA:acetyl-CoA C-acetyltransferase (rxn00178_c0), EC 2.3.1.9
   2 Acetyl-CoA <=> CoA + Acetoacetyl-CoA  (cytosol_0)
   Genes: fig|1177117.3.peg.1056 or fig|1177117.3.peg.1024 or fig|1177117.3.peg.2703

3. (S)-3-Hydroxybutanoyl-CoA 3-epimerase (rxn02345_c0), EC 5.1.2.3
   (S)-3-Hydroxybutyryl-CoA <=> (R)-3-Hydroxybutanoyl-CoA  (cytosol_0)
   Genes: fig|1177117.3.peg.1025 or fig|1177117.3.peg.645

4. (S)-3-Hydroxybutanoyl-CoA hydro-lyase (rxn02167_c0), EC 4.2.1.-, 4.2.1.17, 4.2.1.55
   (S)-3-Hydroxybutyryl-CoA <=> H2O + Crotonyl-CoA  (cytosol_0)
   Genes: fig|1177117.3.peg.412 or fig|1177117.3.peg.2141 or fig|1177117.3.peg.648 or fig|1177117.3.peg.410 or fig|1177117.3.peg.1025 or fig|1177117.3.peg.645

5. Butanoyl-CoA:oxygen 2-oxidoreductase (rxn00872_c0), EC 1.3.3.6, 1.3.8.1, 1.3.99.-
   Crotonyl-CoA + FADH2 <=> FAD + Butyryl-CoA  (cytosol_0)
   Genes: fig|1177117.3.peg.345